Organism: Allium sativum
Source: MapMan bin assignment (PLAZA 5.0)

Genes assigned to this bin (6):
Asa0G03763, Asa4G00190, Asa4G00665, Asa6G00929, Asa6G03388, Asa8G03693

MapMan bin: Protein homeostasis > ubiquitin-proteasome system > ubiquitin-fold protein conjugation > MUB conjugation > ubiquitin-fold protein (MUB)
Identifier: 19.2.2.5.1
Parent bin: Protein homeostasis > ubiquitin-proteasome system > ubiquitin-fold protein conjugation > MUB conjugation
